Biotin biosynthesis in Mycobacterium celatum

Class: Cofactor biosynthesis. Proteins placed by automatic annotation (unreviewed entries).

Sub-pathway: 7,8-diaminononanoate from 8-amino-7-oxononanoate (SAM route)
Step 1 of 1: adenosylmethionine--8-amino-7-oxononanoate transaminase (EC 2.6.1.62). Genes: bioA (AWB95_02310, A0A1X1RWH1)
  (8S)-8-amino-7-oxononanoate + S-adenosyl-L-methionine = S-adenosyl-4-methylsulfanyl-2-oxobutanoate + (7R,8S)-7,8-diammoniononanoate [RHEA:16861]

Sub-pathway: biotin from 7,8-diaminononanoate
Step 1 of 2: dethiobiotin synthase (EC 6.3.3.3). Genes: bioD (AWB95_02320, A0A1X1RW63)
  (7R,8S)-7,8-diammoniononanoate + CO2 + ATP = (4R,5S)-dethiobiotin + ADP + phosphate + 3 H(+) [RHEA:15805]
Step 2 of 2: biotin synthase (EC 2.8.1.6). Genes: bioB (AWB95_02360, A0A1X1RWF9)
  (4R,5S)-dethiobiotin + (sulfur carrier)-SH + 2 reduced [2Fe-2S]-[ferredoxin] + 2 S-adenosyl-L-methionine = (sulfur carrier)-H + biotin + 2 5'-deoxyadenosine + 2 L-methionine + 2 oxidized [2Fe-2S]-[ferredoxin] [RHEA:22060]
